Organism: Brachypodium distachyon
Source: MapMan bin assignment (PLAZA 5.0)

MnmA pathway (1):
- LOC100843399 (tRNA-specific 2-thiouridylase MnmA)

GTPase (1):
LOC100834939

MapMan bin: RNA processing > organelle machinery > RNA modification > tRNA modification
Identifier: 16.11.3.1
Parent bin: RNA processing > organelle machinery > RNA modification
Child terms with annotated genes: RNA processing > organelle machinery > RNA modification > tRNA modification > MnmA pathway (1); RNA processing > organelle machinery > RNA modification > tRNA modification > GTPase (TrmE) (1)
